Organism: Flexilinea flocculi. Proteins placed by automatic annotation (unreviewed entries).

Sub-pathway: 5-amino-1-(5-phospho-D-ribosyl)imidazole-4-carboxamide from 5-amino-1-(5-phospho-D-ribosyl)imidazole-4-carboxylate
Step 2 of 2: adenylosuccinate lyase (EC 4.3.2.2). Genes: ATC1_13683 (A0A0S7BV70)
  N(6)-(1,2-dicarboxyethyl)-AMP = fumarate + AMP [RHEA:16853]
  (2S)-2-[5-amino-1-(5-phospho-beta-D-ribosyl)imidazole-4-carboxamido]succinate = 5-amino-1-(5-phospho-beta-D-ribosyl)imidazole-4-carboxamide + fumarate [RHEA:23920]

Pathway: IMP biosynthesis via de novo pathway (purine metabolism) in Flexilinea flocculi.
